A KEGG organism pathway
Organism: Tarenaya hassleriana (spider flower) (Eukaryotes > Plants > Eudicots > Caper family)
Genes are placed on KEGG's reference pathway by orthology. The organism may not use every step.

Reaction sequence 1 (genes listed for only part of it):
1. UDP-N-acetyl-alpha-D-glucosamine => UDP-3-O-(3-hydroxytetradecanoyl)-N-acetylglucosamine. (3R)-3-Hydroxytetradecanoyl-[acyl-carrier protein] + UDP-N-acetyl-alpha-D-glucosamine <=> Acyl-carrier protein + UDP-3-O-(3-hydroxytetradecanoyl)-N-acetylglucosamine (R04567, EC 2.3.1.129). Catalysed by UDP-N-acetylglucosamine acyltransferase: 104807985, 104827538.
2. UDP-3-O-(3-hydroxytetradecanoyl)-N-acetylglucosamine => UDP-3-O-(3-hydroxytetradecanoyl)-D-glucosamine. UDP-3-O-(3-hydroxytetradecanoyl)-N-acetylglucosamine + H2O <=> UDP-3-O-(3-hydroxytetradecanoyl)-D-glucosamine + Acetate (R04587, EC 3.5.1.108). Catalysed by UDP-3-O-[3-hydroxymyristoyl] N-acetylglucosamine deacetylase: 104821906.
3. UDP-3-O-(3-hydroxytetradecanoyl)-D-glucosamine => UDP-2,3-bis(3-hydroxytetradecanoyl)glucosamine. UDP-3-O-(3-hydroxytetradecanoyl)-D-glucosamine + (3R)-3-Hydroxytetradecanoyl-[acyl-carrier protein] <=> UDP-2,3-bis(3-hydroxytetradecanoyl)glucosamine + Acyl-carrier protein (R04550, EC 2.3.1.191). Catalysed by UDP-3-O-[3-hydroxymyristoyl] glucosamine N-acyltransferase: 104812945.
4. UDP-2,3-bis(3-hydroxytetradecanoyl)glucosamine => Lipid X. Reaction R04549. No gene is listed for this step.
5. UDP-2,3-bis(3-hydroxytetradecanoyl)glucosamine + Lipid X => Lipid A disaccharide. UDP-2,3-bis(3-hydroxytetradecanoyl)glucosamine + Lipid X <=> UDP + Lipid A disaccharide (R04606, EC 2.4.1.182). Catalysed by lipid-A-disaccharide synthase: 104826609.
6. Lipid A disaccharide => 2,3,2'3'-Tetrakis(3-hydroxytetradecanoyl)-D-glucosaminyl-1,6-beta-D-glucosamine 1,4'-bisphosphate. ATP + Lipid A disaccharide <=> ADP + 2,3,2'3'-Tetrakis(3-hydroxytetradecanoyl)-D-glucosaminyl-1,6-beta-D-glucosamine 1,4'-bisphosphate (R04657, EC 2.7.1.130). Catalysed by tetraacyldisaccharide 4'-kinase: 104825406.
7. 2,3,2'3'-Tetrakis(3-hydroxytetradecanoyl)-D-glucosaminyl-1,6-beta-D-glucosamine 1,4'-bisphosphate => 3-Deoxy-D-manno-octulosonyl-lipid IV(A). 2,3,2'3'-Tetrakis(3-hydroxytetradecanoyl)-D-glucosaminyl-1,6-beta-D-glucosamine 1,4'-bisphosphate + CMP-3-deoxy-D-manno-octulosonate <=> 3-Deoxy-D-manno-octulosonyl-lipid IV(A) + CMP (R04658, EC 2.4.99.12). Catalysed by 3-deoxy-D-manno-octulosonic-acid transferase: 104816378.
8. 3-Deoxy-D-manno-octulosonyl-lipid IV(A) => KDO2-lipid IVA. 3-Deoxy-D-manno-octulosonyl-lipid IV(A) + CMP-3-deoxy-D-manno-octulosonate <=> KDO2-lipid IVA + CMP (R05074, EC 2.4.99.13). Catalysed by 3-deoxy-D-manno-octulosonic-acid transferase: 104816378.
9. KDO2-lipid IVA => Lauroyl-KDO2-lipid IV(A). Reaction R05146. No gene is listed for this step.
10. Lauroyl-KDO2-lipid IV(A) => KDO2-lipid A. Reaction R05075. No gene is listed for this step.

Further reactions:
3-Deoxy-D-manno-octulosonyl-lipid IV(A) + CMP-3-deoxy-D-manno-octulosonate <=> Di[3-deoxy-D-manno-octulosonyl]-lipid IV(A) + CMP (R06285, EC 2.4.99.13). Catalysed by 3-deoxy-D-manno-octulosonic-acid transferase: 104816378.

Compounds on the reference map, across all species:
UDP-N-acetyl-alpha-D-glucosamine; Acyl-carrier protein; 3-Deoxy-D-manno-octulosonate; Octadecanoyl-[acyl-carrier protein]; CMP-3-deoxy-D-manno-octulosonate; UDP-2,3-bis(3-hydroxytetradecanoyl)glucosamine; UDP-3-O-(3-hydroxytetradecanoyl)-N-acetylglucosamine; Lipid X; 2,3,2'3'-Tetrakis(3-hydroxytetradecanoyl)-D-glucosaminyl-1,6-beta-D-glucosamine 1,4'-bisphosphate; Lipid A disaccharide; Dodecanoyl-[acyl-carrier protein]; Tetradecanoyl-[acp]; UDP-3-O-(3-hydroxytetradecanoyl)-D-glucosamine; 3-Deoxy-D-manno-octulosonyl-lipid IV(A); KDO2-lipid IVA; KDO2-lipid A; Lauroyl-KDO2-lipid IV(A); ADP-L-glycero-beta-D-manno-heptose; Undecaprenyl phosphate alpha-L-Ara4N; 4-O-Phospho-alpha-Kdo-(2->6)-lipid IVA; Lipid IIA; alpha-Kdo-(2->4)-alpha-Kdo-(2->6)-[4-P-L-Ara4N]-lipid A; (9Z)-Hexadec-9-enoyl-KDO2-lipid IV(A); KDO2-lipid A 1-diphosphate; PEtN-KDO2-lipid A; KDO2-lipid A 1-(2-aminoethyl diphosphate); KDO2-lipid A 1,4'-bis(2-aminoethyl diphosphate); Lipid IVB; Deacyl-lipid IVB; Deacyl-lipid IVA; H. pylori KDO2-lipid A; Palmitoleoyl-myristoyl-KDO2-lipid A; 3'-O-Deacylated KDO2-lipid A; C16-KDO2-lipid A; 1-Dephospho-KDO2-lipid A; 1-PEtN-KDO2-lipid A; 1-PEtN-KDO-lipid A; 4'-Dephosphorylated 1-PEtN-KDO-lipid A; H. pylori KDO-lipid A; Stearoyl-KDO2-lipid IVA; Lipid IIB; (S)-2-Hydroxymyristate-modified lipid A; H. pylori KDO2-lipid IVA

This pathway is Lipopolysaccharide biosynthesis - Tarenaya hassleriana (spider flower).
KEGG pathway thj00540
Class: Metabolism > Glycan biosynthesis and metabolism

Lipopolysaccharide (LPS) is the major component of the outer membrane of Gram-negative bacteria consisting of three domains: a hydrophobic anchor called lipid A, a non-repeating core oligosaccharide (OS) and a repetitive glycan polymer called O-antigen or O-polysaccharide (O-PS). The enzymes for the biosynthesis of lipid A are well conserved among Gram-negative bacterial species. The core OS connecting lipid A with O-antigen is divided into inner and outer parts. Five core types, K-12 and R1-R4, are identified in Escherichia coli, with the common inner part composed of Kdo (ketodeoxyoctulosonic acid) and Hep (heptose) residues and the outer part made of various sugar residues. O-antigen is the most variable part used for serotyping of pathogenic Escherichia coli, where about 170 types are known. All three domains are involved in toxicity, pathogenicity, antimicrobial resistance and other activities.

Related pathways:
Amino sugar and nucleotide sugar metabolism; Biosynthesis of various nucleotide sugars
